A KEGG organism pathway
Organism: Acidithiobacillus sp. YTS05 (Prokaryotes > Bacteria > other Pseudomonadota > Acidithiobacillus)
Projected from a reference pathway through KEGG orthologs, so not all of it need apply to this organism.

Reaction sequence 1:
Step 1: Uracil <=> 5,6-Dihydrouracil. 5,6-Dihydrouracil + NAD+ <=> Uracil + NADH + H+ (R00977, EC 1.3.1.1). Catalysed by dihydropyrimidine dehydrogenase (NAD+) subunit PreT: MQE22_10500; dihydropyrimidine dehydrogenase (NAD+) subunit PreA: preA (MQE22_10495).
Step 2: 5,6-Dihydrouracil => 3-Ureidopropionate. 5,6-Dihydrouracil + H2O <=> 3-Ureidopropionate (R02269, EC 3.5.2.2). Catalysed by dihydropyrimidinase: hydA (MQE22_10490).
Step 3: 3-Ureidopropionate => beta-Alanine. 3-Ureidopropionate + H2O <=> beta-Alanine + CO2 + Ammonia (R00905, EC 3.5.1.6). Catalysed by beta-ureidopropionase: MQE22_10505.
Step 4: New starting compound: Thymine => (R)-5,6-Dihydrothymine. (R)-5,6-Dihydrothymine + NAD+ <=> Thymine + NADH + H+ (R11026, EC 1.3.1.1). Catalysed by dihydropyrimidine dehydrogenase (NAD+) subunit PreT: MQE22_10500; dihydropyrimidine dehydrogenase (NAD+) subunit PreA: preA.
Step 5: (R)-5,6-Dihydrothymine => (R)-3-Ureidoisobutyrate. (R)-5,6-Dihydrothymine + H2O <=> (R)-3-Ureidoisobutyrate (R03055, EC 3.5.2.2). Catalysed by dihydropyrimidinase: hydA.
Step 6: (R)-3-Ureidoisobutyrate => (R)-3-Amino-2-methylpropanoate. (R)-3-Ureidoisobutyrate + H2O <=> (R)-3-Amino-2-methylpropanoate + CO2 + Ammonia (R04666, EC 3.5.1.6). Catalysed by beta-ureidopropionase: MQE22_10505.

Reaction sequence 2 (genes listed for only part of it):
Step 1: L-Valine <=> 3-Methyl-2-oxobutanoic acid. L-Valine + 2-Oxoglutarate <=> 3-Methyl-2-oxobutanoic acid + L-Glutamate (R01214, EC 2.6.1.42). Catalysed by branched-chain amino acid aminotransferase: MQE22_04065.
Step 2: 3-Methyl-2-oxobutanoic acid => 2-Dehydropantoate. 5,10-Methylenetetrahydrofolate + 3-Methyl-2-oxobutanoic acid + H2O <=> Tetrahydrofolate + 2-Dehydropantoate (R01226, EC 2.1.2.11). Catalysed by 3-methyl-2-oxobutanoate hydroxymethyltransferase: panB (MQE22_04205).
Step 3: 2-Dehydropantoate <=> (R)-Pantoate. Reaction R02472. No gene is listed for this step.
Step 4: New starting compound: L-Aspartate => beta-Alanine. L-Aspartate <=> beta-Alanine + CO2 (R00489, EC 4.1.1.11). Catalysed by aspartate 1-decarboxylase: MQE22_12480.
Step 5: (R)-Pantoate + beta-Alanine => Pantothenate. ATP + (R)-Pantoate + beta-Alanine <=> AMP + Diphosphate + Pantothenate (R02473, EC 6.3.2.1). Catalysed by pantoate--beta-alanine ligase: panC (MQE22_04200).

Further reactions:
  D-4'-Phosphopantothenate => (R)-4'-Phosphopantothenoyl-L-cysteine. CTP + D-4'-Phosphopantothenate + L-Cysteine <=> CMP + Diphosphate + (R)-4'-Phosphopantothenoyl-L-cysteine (R04231, EC 6.3.2.5). Catalysed by phosphopantothenoylcysteine decarboxylase / phosphopantothenate---cysteine ligase: coaBC (MQE22_10355).
  (R)-4'-Phosphopantothenoyl-L-cysteine => Pantetheine 4'-phosphate. (R)-4'-Phosphopantothenoyl-L-cysteine <=> Pantetheine 4'-phosphate + CO2 (R03269, EC 4.1.1.36). Catalysed by phosphopantothenoylcysteine decarboxylase / phosphopantothenate---cysteine ligase: coaBC.
  Pantetheine 4'-phosphate <=> Dephospho-CoA. ATP + Pantetheine 4'-phosphate <=> Diphosphate + Dephospho-CoA (R03035, EC 2.7.7.3). Catalysed by pantetheine-phosphate adenylyltransferase: coaD (MQE22_00895).
  Dephospho-CoA => CoA. ATP + Dephospho-CoA <=> ADP + CoA (R00130, EC 2.7.1.24). Catalysed by dephospho-CoA kinase: coaE (MQE22_12390).
  CoA + Apo-[acyl-carrier protein] => Acyl-carrier protein + Adenosine 3',5'-bisphosphate. CoA + Apo-[acyl-carrier protein] <=> Adenosine 3',5'-bisphosphate + Acyl-carrier protein (R01625, EC 2.7.8.7). Catalysed by holo-[acyl-carrier protein] synthase: acpS (MQE22_06175).
  Pyruvate => (S)-2-Acetolactate. (S)-2-Acetolactate + CO2 <=> 2 Pyruvate (R00226, EC 2.2.1.6). Catalysed by acetolactate synthase I/II/III large subunit: ilvB (MQE22_03850); acetolactate synthase I/III small subunit: ilvN (MQE22_03855).
  (S)-2-Acetolactate => (R)-2,3-Dihydroxy-3-methylbutanoate. (R)-2,3-Dihydroxy-3-methylbutanoate + NADP+ <=> (S)-2-Acetolactate + NADPH + H+ (R04439, EC 1.1.1.86). Catalysed by ketol-acid reductoisomerase: ilvC (MQE22_03860).
  (R)-2,3-Dihydroxy-3-methylbutanoate => 3-Methyl-2-oxobutanoic acid. (R)-2,3-Dihydroxy-3-methylbutanoate <=> 3-Methyl-2-oxobutanoic acid + H2O (R04441, EC 4.2.1.9). Catalysed by dihydroxy-acid dehydratase: ilvD (MQE22_07540).

This pathway is Pantothenate and CoA biosynthesis - Acidithiobacillus sp. YTS05.
KEGG pathway aciy00770
Class: Metabolism > Metabolism of cofactors and vitamins

Modules complete in this genome:
  Valine/isoleucine biosynthesis, pyruvate => valine / 2-oxobutanoate => isoleucine (M00019)
  Pyrimidine degradation, uracil => beta-alanine, thymine => 3-aminoisobutanoate (M00046)
